MapMan bin: Protein biosynthesis > ribosome biogenesis > large ribosomal subunit (LSU) > LSU proteome > component RPL5
Species: Triticum turgidum
Database: MapMan bin assignment (PLAZA 5.0)
Identifier: 17.1.2.1.3
Parent bin: Protein biosynthesis > ribosome biogenesis > large ribosomal subunit (LSU) > LSU proteome

Genes assigned to this bin (5):
TRITD2Bv1G148600, TRITD5Av1G198250, TRITD2Av1G180210, TRITD5Bv1G191510, TRITD2Av1G180260
